# Protein translocation > endoplasmic reticulum > co-translational insertion system > SRP (signal recognition particle) complex > component SRP72

Organism: Calamus simplicifolius
Source: MapMan bin assignment (PLAZA 5.0)

Genes assigned to this bin (1):
- CALSI_Maker00031312

Identifier: 23.3.1.1.2
Parent bin: Protein translocation > endoplasmic reticulum > co-translational insertion system > SRP (signal recognition particle) complex
